Pyrimidine degradation in Thermomonospora curvata DSM 43183

Genome GCF_000024385.1 (Actinomycetota); 7 of 7 orthologous groups present.

- SsuD, Pyrimidine monooxygenase RutA (COG2141; EC 1.14.99.46): TCUR_RS00790 (WP_012850551.1, 327 aa), TCUR_RS02285 (WP_012850848.1, 387 aa), TCUR_RS02490 (WP_012850888.1, 301 aa), TCUR_RS06145 (WP_041441045.1, 292 aa), TCUR_RS06420 (WP_012851670.1, 339 aa), TCUR_RS06780 (WP_012851744.1, 434 aa), TCUR_RS06805 (WP_012851749.1, 366 aa), TCUR_RS08485 (WP_012852078.1, 308 aa), TCUR_RS11555 (WP_012852684.1, 304 aa), TCUR_RS12755 (WP_012852926.1, 359 aa), TCUR_RS13325 (WP_169313028.1, 338 aa), TCUR_RS13335 (WP_012853036.1, 328 aa), TCUR_RS13350 (WP_012853039.1, 362 aa), TCUR_RS14520 (WP_012853271.1, 348 aa), TCUR_RS15385 (WP_012853449.1, 312 aa), TCUR_RS17310 (WP_012853834.1, 295 aa), TCUR_RS17360 (WP_012853845.1, 291 aa), TCUR_RS17575 (WP_012853885.1, 274 aa), TCUR_RS18690 (WP_012854113.1, 290 aa), TCUR_RS19555 (WP_012854290.1, 318 aa), TCUR_RS20405 (WP_012854467.1, 345 aa), TCUR_RS21645 (WP_012854710.1, 286 aa), TCUR_RS24995 (WP_012853038.1, 341 aa)
- PncA, Ureidoacrylate amidohydrolase (COG1335; EC 3.5.1.110): TCUR_RS19070 (WP_012854190.1, 192 aa)
- RidA, Enamine deaminase RidA (COG0251; EC 3.5.99.10): TCUR_RS14265 (WP_012853220.1, 132 aa), TCUR_RS15770 (WP_012853525.1, 215 aa), TCUR_RS23800 (WP_012855152.1, 154 aa)
- NfnB, Malonic semialdehyde reductase (COG0778; EC 1.1.1.298): TCUR_RS07505 (WP_148232953.1, 220 aa), TCUR_RS09230 (WP_012852225.1, 208 aa), TCUR_RS20005 (WP_012854386.1, 431 aa)
- YdfG, 3-hydroxy acid dehydrogenase (COG4221; 1.1.1.298;EC 1.1.1.381): TCUR_RS03405 (WP_174315320.1, 252 aa), TCUR_RS07715 (WP_012851922.1, 275 aa), TCUR_RS10345 (WP_012852441.1, 260 aa), TCUR_RS18325 (WP_012854039.1, 267 aa)
- RutF, NADH-flavin reductase (COG1853; EC 1.5.1.42): TCUR_RS02300 (WP_012850851.1, 170 aa), TCUR_RS05595 (WP_245536991.1, 176 aa), TCUR_RS06745 (WP_012851737.1, 169 aa), TCUR_RS13440 (WP_041439709.1, 170 aa), TCUR_RS17350 (WP_012853843.1, 191 aa), TCUR_RS17785 (WP_041439990.1, 166 aa)
- UraA, Xanthine/uracil permease (COG2233): TCUR_RS14635 (WP_012853294.1, 492 aa)
